# Fc epsilon RI signaling pathway - Desmodus rotundus (common vampire bat)
KEGG pathway dro04664
Organism: Desmodus rotundus (common vampire bat) (Eukaryotes > Animals > Mammals > Chiroptera)
Projected from a reference pathway through KEGG orthologs, so not all of it need apply to this organism.
Class: Organismal Systems > Immune system

Fc epsilon RI-mediated signaling pathways in mast cells are initiated by the interaction of antigen (Ag) with IgE bound to the extracellular domain of the alpha chain of Fc epsilon RI. The activation pathways are regulated both positively and negatively by the interactions of numerous signaling molecules. Mast cells that are thus activated release preformed granules which contain biogenic amines (especially histamines) and proteoglycans (especially heparin). The activation of phospholipase A2 causes the release of membrane lipids followed by development of lipid mediators such as leukotrienes (LTC4, LTD4 and LTE4) and prostaglandins (especially PDG2). There is also secretion of cytokines, the most important of which are TNF-alpha, IL-4 and IL-5. These mediators and cytokines contribute to inflammatory responses.

Interactions and regulation (reference wiring, genes placed by orthology)
* Key: -> activation, -| inhibition, => induced expression, =| repressed expression, --- binding, -+- dissociation, ..> indirect effect, -/- lost interaction, ... state change.
* INPP5D -| Phosphatidylinositol-3,4,5-trisphosphate
* Phosphatidylinositol-3,4,5-trisphosphate --- PLCG1/PLCG2
* PLCG1/PLCG2 -> D-myo-Inositol 1,4,5-trisphosphate
* LYN -> MS4A2; FCER1G; BTK; SYK (phosphorylation)
* LYN -| FYN
* BTK -> PLCG1/PLCG2 (phosphorylation)
* FYN -> GAB2 (phosphorylation)
* GAB2 -> PIK3CD group (PIK3CD, PIK3CA, PIK3CB, PIK3R2, PIK3R3, PIK3R1)
* PIK3CD group -> PDPK1; RAC1/RAC2/RAC3
* PDPK1 -> AKT1/AKT3/AKT2
* RAC1/RAC2/RAC3 -> MAP2K4/MAP2K7; MAP2K3/MAP2K6
* MAP2K3/MAP2K6 -> MAPK14 group (MAPK14, MAPK13, MAPK12, MAPK11)
* MAP2K4/MAP2K7 -> MAPK9/MAPK8/MAPK10
* SYK -> PLCG1/PLCG2; PIK3CD group; LCP2; VAV2/VAV1/VAV3; LAT (phosphorylation)
* SYK -> GAB2
* SYK --- FCER1G
* LCP2 -> PLCG1/PLCG2; VAV2/VAV1/VAV3
* VAV2/VAV1/VAV3 -> RAC1/RAC2/RAC3
* LAT -> GRB2
* GRB2 -> SOS1/SOS2
* SOS1/SOS2 -> HRAS group (HRAS, KRAS, NRAS, 112304041 [KRAS])
* HRAS group -> RAF1
* RAF1 -> MAP2K1/MAP2K2
* MAP2K1/MAP2K2 -> MAPK1/MAPK3 (phosphorylation)
* MAPK1/MAPK3 -> PLA2G4A group (PLA2G4A, PLA2G4D, PLA2G4E, PLA2G4F)
* PLA2G4A group -> Arachidonate

Genes
* ALOX5 (112305481): arachidonate 5-lipoxygenase [K00461; EC 1.13.11.34]
* PIK3CD (112299448): phosphatidylinositol 4,5-bisphosphate 3-kinase catalytic subunit delta isoform [K00922; EC 2.7.1.153]
* PIK3CA (112307667): phosphatidylinositol 4,5-bisphosphate 3-kinase catalytic subunit alpha isoform [K00922; EC 2.7.1.153]
* PIK3CB (112310002): phosphatidylinositol 4,5-bisphosphate 3-kinase catalytic subunit beta isoform isoform X1 [K00922; EC 2.7.1.153]
* PLCG1 (112303845): 1-phosphatidylinositol 4,5-bisphosphate phosphodiesterase gamma-1 isoform X1 [K01116; EC 3.1.4.11]
* PIK3R2 (112305224): phosphatidylinositol 3-kinase regulatory subunit beta [K02649]
* PIK3R3 (112314466): phosphoinositide-3-kinase regulatory subunit alpha/beta/delta [K02649]
* PIK3R1 (112321016): phosphatidylinositol 3-kinase regulatory subunit alpha isoform X1 [K02649]
* PRKCA (112316515): protein kinase C alpha type [K02677; EC 2.7.11.13]
* HRAS (112317099): GTPase HRas isoform X1 [K02833]
* INPP5D (112307792): phosphatidylinositol 3,4,5-trisphosphate 5-phosphatase 1 [K03084; EC 3.1.3.86]
* SOS1 (112297971): son of sevenless homolog 1 isoform X1 [K03099]
* SOS2 (112310995): son of sevenless homolog 2 [K03099]
* TNF (112302067): tumor necrosis factor isoform X1 [K03156]
* GRB2 (112298645): growth factor receptor-bound protein 2 [K04364]
* RAF1 (112301126): RAF proto-oncogene serine/threonine-protein kinase isoform X1 [K04366; EC 2.7.11.1]
* MAP2K1 (112311345): dual specificity mitogen-activated protein kinase kinase 1 [K04368; EC 2.7.12.2]
* MAP2K2 (112312483): dual specificity mitogen-activated protein kinase kinase 2 [K04369; EC 2.7.12.2]
* MAPK1 (112301746): mitogen-activated protein kinase 1 [K04371; EC 2.7.11.24]
* MAPK3 (112304801): mitogen-activated protein kinase 3 [K04371; EC 2.7.11.24]
* RAC1 (112319549): ras-related C3 botulinum toxin substrate 1 [K04392]
* MAP2K4 (112308830): dual specificity mitogen-activated protein kinase kinase 4 [K04430; EC 2.7.12.2]
* MAP2K7 (112305131): dual specificity mitogen-activated protein kinase kinase 7 isoform X1 [K04431; EC 2.7.12.2]
* MAP2K3 (112308621): dual specificity mitogen-activated protein kinase kinase 3 [K04432; EC 2.7.12.2]
* MAP2K6 (112316519): dual specificity mitogen-activated protein kinase kinase 6 [K04433; EC 2.7.12.2]
* MAPK9 (112296379): mitogen-activated protein kinase 9 isoform X1 [K04440; EC 2.7.11.24]
* MAPK8 (112305558): mitogen-activated protein kinase 8 isoform X1 [K04440; EC 2.7.11.24]
* MAPK10 (112317841): mitogen-activated protein kinase 10 isoform X1 [K04440; EC 2.7.11.24]
* MAPK14 (112302047): mitogen-activated protein kinase 14 isoform X1 [K04441; EC 2.7.11.24]
* MAPK13 (112302140): mitogen-activated protein kinase 13 [K04441; EC 2.7.11.24]
* MAPK12 (112321896): mitogen-activated protein kinase 12 [K04441; EC 2.7.11.24]
* MAPK11 (112322057): mitogen-activated protein kinase 11-like [K04441; EC 2.7.11.24]
* AKT1 (112311458): RAC-alpha serine/threonine-protein kinase isoform X1 [K04456; EC 2.7.11.1]
* AKT3 (112318919): RAC-gamma serine/threonine-protein kinase [K04456; EC 2.7.11.1]
* AKT2 (112320130): RAC-beta serine/threonine-protein kinase [K04456; EC 2.7.11.1]
* IL3 (112301616): interleukin-3 [K04736]
* CSF2 (112301620): granulocyte-macrophage colony-stimulating factor [K05427]
* IL5 (112318060): LOW QUALITY PROTEIN: interleukin-5 [K05428]
* IL4 (112318159): interleukin-4 [K05430]
* IL13 (112318059): interleukin 13 [K05435]
* FYN (112297021): tyrosine-protein kinase Fyn [K05703; EC 2.7.10.2]
* VAV2 (112306573): guanine nucleotide exchange factor VAV2 [K05730]
* VAV1 (112312402): proto-oncogene vav [K05730]
* VAV3 (112313799): guanine nucleotide exchange factor VAV3 [K05730]
* LYN (112315403): tyrosine-protein kinase Lyn isoform X1 [K05854; EC 2.7.10.2]
* SYK (112307282): tyrosine-protein kinase SYK [K05855; EC 2.7.10.2]
* PLCG2 (112300725): 1-phosphatidylinositol 4,5-bisphosphate phosphodiesterase gamma-2 [K05859; EC 3.1.4.11]
* PDPK1 (112298319): 3-phosphoinositide-dependent protein kinase 1 [K06276; EC 2.7.11.1]
* LCP2 (112319500): lymphocyte cytosolic protein 2 [K07361]
* LAT (112304844): LOW QUALITY PROTEIN: linker for activation of T-cells family member 1 [K07362]
* BTK (112321325): tyrosine-protein kinase BTK [K07370; EC 2.7.10.2]
* 112304041: GTPase KRas [K07827]
* KRAS (112318275): LOW QUALITY PROTEIN: GTPase KRas [K07827]
* NRAS (112313707): GTPase NRas [K07828]
* RAC2 (112321719): ras-related C3 botulinum toxin substrate 2 [K07860]
* RAC3 (112298813): ras-related C3 botulinum toxin substrate 3 isoform X1 [K07861]
* FCER1G (112297277): high affinity immunoglobulin epsilon receptor subunit gamma [K07983]
* FCER1A (112314703): high affinity immunoglobulin epsilon receptor subunit alpha [K08089]
* MS4A2 (112317181): high affinity immunoglobulin epsilon receptor subunit beta [K08090]
* GAB2 (112315986): GRB2-associated-binding protein 2 isoform X1 [K08091]
* PLA2G4A (112296687): cytosolic phospholipase A2 isoform X1 [K16342; EC 3.1.1.4]
* PLA2G4D (112311060): cytosolic phospholipase A2 delta [K16342; EC 3.1.1.4]
* PLA2G4E (112311538): cytosolic phospholipase A2 epsilon [K16342; EC 3.1.1.4]
* PLA2G4F (112311539): cytosolic phospholipase A2 zeta [K16342; EC 3.1.1.4]
* ALOX5AP (112323199): arachidonate 5-lipoxygenase-activating protein [K20735]
